A KEGG organism pathway
Organism: Glutamicibacter arilaitensis (Prokaryotes > Bacteria > Actinomycetota > Glutamicibacter)
Projected from a reference pathway through KEGG orthologs, so not all of it need apply to this organism.

Interactions and regulation (reference wiring, genes placed by orthology):
  Key: -> activation, -| inhibition, => induced expression, =| repressed expression, --- binding, -+- dissociation, ..> indirect effect, -/- lost interaction, ... state change.
  beta-Lactam antibiotics -| AARI_20800 [ftsI]
  beta-Lactam antibiotics -> AARI_09820 [oppA] group (AARI_09820 [oppA], AARI_09830 [oppB], AARI_09840 [oppC], AARI_09850 [oppF]) (indirect effect)
  beta-Lactam antibiotics -> AARI_20190 [blaR1]
  AARI_20190 [blaR1] -| AARI_20180 [blaI]
  AARI_09820 [oppA] group -> AARI_03520 [nagZ] (indirect effect)
  AARI_03520 [nagZ] -| AARI_20180 [blaI] (indirect effect)

Genes:
  AARI_03520: glycosyl hydrolase, family 3 [K01207; EC 3.2.1.52]
  AARI_09820: dipeptide/oligopeptide ABC transporter, substrate-binding protein [K15580]
  AARI_09830: dipeptide/oligopeptide ABC transporter, inner membrane subunit [K15581]
  AARI_09840: dipeptide/oligopeptide ABC transporter, inner membrane subunit [K15582]
  AARI_09850: dipeptide/oligopeptide ABC transporter, ATP-binding subunit [K10823]
  AARI_20190: putative M56-family peptidase [K02172]
  AARI_20180: transcriptional repressor [K02171]
  AARI_20800: penicillin-binding protein [K03587; EC 3.4.16.4]

The pathway described above: beta-Lactam resistance - Glutamicibacter arilaitensis
KEGG pathway aai01501
Class: Human Diseases > Drug resistance: antimicrobial
